Glycerol degradation via glycerol kinase pathway in Halococcus hamelinensis 100A6

Class: Polyol metabolism. Proteins placed by automatic annotation (unreviewed entries).

Sub-pathway: sn-glycerol 3-phosphate from glycerol
Step 1 of 1: glycerol kinase (EC 2.7.1.30). Genes: glpK (C447_03074, M0M586)
  glycerol + ATP = sn-glycerol 3-phosphate + ADP + H(+) [RHEA:21644]

Sub-pathway: glycerone phosphate from sn-glycerol 3-phosphate (anaerobic route)
Step 1 of 1: glycerol-3-phosphate dehydrogenase (EC 1.1.5.3). Genes: C447_11160 (M0LX26)
  a quinone + sn-glycerol 3-phosphate = dihydroxyacetone phosphate + a quinol [RHEA:18977]
